MapMan bin: Vesicle trafficking > endocytic trafficking > Retromer-mediated protein recycling > Retromer complex > component VPS26c
Species: Ceratophyllum demersum
Database: MapMan bin assignment (PLAZA 5.0)
Identifier: 22.4.2.1.4
Parent bin: Vesicle trafficking > endocytic trafficking > Retromer-mediated protein recycling > Retromer complex

Genes assigned to this bin (1):
- CDE08G0345
